A KEGG organism pathway
Organism: Streptomyces venezuelae (Prokaryotes > Bacteria > Actinomycetota > Streptomyces)
Genes are placed on KEGG's reference pathway by orthology. The organism may not use every step.

[Genes]
- SVEN_0354: hypothetical protein [K03076]
- SVEN_4399: Preprotein translocase secY subunit [K03076]
- SVEN_4338: Preprotein translocase subunit SecE [K03073]
- SVEN_1573: Preprotein translocase subunit SecG [K03075]
- SVEN_1116: Protein-export membrane protein SecD [K03072]
- SVEN_1115: Protein-export membrane protein SecF [K03074]
- SVEN_0190: Protein-export membrane protein SecD [K12257]
- SVEN_1117: Preprotein translocase subunit YajC [K03210]
- SVEN_2632: membrane protein [K03217]
- SVEN_3659: Inner membrane protein translocase component YidC, long form [K03217]
- SVEN_2748: Protein export cytoplasm protein SecA ATPase RNA helicase [K03070; EC 7.4.2.8]
- SVEN_5282: Signal recognition particle, subunit Ffh SRP54 [K03106; EC 3.6.5.4]
- SVEN_5276: Signal recognition particle receptor protein FtsY [K03110]
- SVEN_1788: Arsenical pump-driving ATPase [K01551; EC 7.3.2.7, 7.3.-.-]
- SVEN_1225: Twin-arginine translocation protein TatA [K03116]
- SVEN_4796: Twin-arginine translocation protein TatB [K03117]
- SVEN_1224: Twin-arginine translocation protein TatC [K03118]
- SVEN_0940: Signal peptidase I [K03100; EC 3.4.21.89]
- SVEN_5291: Signal peptidase I [K03100; EC 3.4.21.89]
- SVEN_5292: Signal peptidase I [K03100; EC 3.4.21.89]
- SVEN_5293: Signal peptidase I [K03100; EC 3.4.21.89]
- SVEN_5294: Signal peptidase I [K03100; EC 3.4.21.89]
- SVEN_1729: Lipoprotein signal peptidase [K03101; EC 3.4.23.36]

Name of this pathway: Protein export - Streptomyces venezuelae
KEGG pathway sve03060
Class: Genetic Information Processing > Folding, sorting and degradation
